A KEGG organism pathway
Organism: Neisseria macacae (Prokaryotes > Bacteria > Betaproteobacteria > Neisseria)
Genes are placed on KEGG's reference pathway by orthology. The organism may not use every step.
Only part of this genome's gene assignments is listed here.

[Reactions]
- L-Asparagine => L-Aspartate. L-Asparagine + H2O <=> L-Aspartate + Ammonia (R00485, EC 3.5.1.1). Catalysed by L-asparaginase: MON40_03620.
- 3-Cyano-L-alanine => gamma-Glutamyl-beta-cyanoalanine. 3-Cyano-L-alanine + L-Glutamate <=> gamma-Glutamyl-beta-cyanoalanine + H2O (R03970, EC 2.3.2.2). Catalysed by gamma-glutamyltranspeptidase / glutathione hydrolase: ggt (MON40_00375).
- 3-Aminopropiononitrile => gamma-Glutamyl-beta-aminopropiononitrile. 3-Aminopropiononitrile + L-Glutamate <=> gamma-Glutamyl-beta-aminopropiononitrile + H2O (R03971, EC 2.3.2.2). Catalysed by gamma-glutamyltranspeptidase / glutathione hydrolase: ggt.
- Glycine <=> L-Serine. 5,10-Methylenetetrahydrofolate + Glycine + H2O <=> Tetrahydrofolate + L-Serine (R00945, EC 2.1.2.1). Catalysed by glycine hydroxymethyltransferase: MON40_07665.

The pathway described above: Cyanoamino acid metabolism - Neisseria macacae
KEGG pathway nmb00460
Class: Metabolism > Metabolism of other amino acids
